One subsystem of EMBL GEMs Nocardia acidivorans NBRC 108247, a genome-scale metabolic model of Nocardia acidivorans NBRC 108247: 3 reactions and 3 genes.
The model file names no subsystems; reactions are grouped by the subsystem or pathway that their identifiers have in BiGG, VMH, KEGG or MetaCyc, so a group may be only a fragment of its pathway.

- AMP + Inorganic triphosphate <-> ADP + Diphosphate in the cytosol. Adenylate kinase (Inorganic triphosphate) (EC 2.7.4.3), encoded by WP_067574575.1.
- ATP + Ammonium + UTP -> ADP + CTP + 2 H+ + Phosphate in the cytosol. CTP synthase  NH3 (EC 6.3.4.2), encoded by WP_067568322.1.
- H+ + H2O + 5-Methylcytosine <-> Ammonium + Thymine in the cytosol. 5-Methylcytosine aminohydrolase (EC 3.5.4.1), encoded by WP_067570790.1.

Subsystem: Nucleotide Metabolism